Organism: Solanum lycopersicum
Source: MapMan bin assignment (MapMan store resource 539)

Phospholipid flippase complex (17):
LOC101252122, LOC101248674, Solyc01g011090, Solyc02g069430, Solyc01g011100, LOC101262267, LOC101259344, Solyc11g017170, Solyc08g023460, LOC101253757, Solyc12g062510, Solyc02g086800, Solyc02g069420, LOC101260883, LOC101262795, LOC101256591, Solyc05g010120

MapMan bin: Solute transport > primary active transport > P-type ATPase superfamily > P4 family
Identifier: 24.1.2.4
Parent bin: Solute transport > primary active transport > P-type ATPase superfamily
Child terms with annotated genes: Solute transport > primary active transport > P-type ATPase superfamily > P4 family > phospholipid flippase complex (17)
